Lipid metabolism > fatty acid biosynthesis > citrate shuttle > MPC pyruvate carrier complex
Triticum aestivum, MapMan bin assignment (PLAZA 5.0)

Identifier: 5.1.1.5
Parent bin: Lipid metabolism > fatty acid biosynthesis > citrate shuttle
Child terms with annotated genes: Lipid metabolism > fatty acid biosynthesis > citrate shuttle > MPC pyruvate carrier complex > component MPC1 (7); Lipid metabolism > fatty acid biosynthesis > citrate shuttle > MPC pyruvate carrier complex > component MPC2 (8)

Lipid metabolism > fatty acid biosynthesis > citrate shuttle > MPC pyruvate carrier complex > component MPC1 (7):
LOC123045873 LOC123053747 LOC123109925 LOC123165205 LOC123189627 TraesCS1A03G0174900 TraesCS1B03G0239200

Lipid metabolism > fatty acid biosynthesis > citrate shuttle > MPC pyruvate carrier complex > component MPC2 (8):
LOC123044574 LOC123052439 LOC123088553 LOC123152320 LOC123165930 LOC123169476 LOC123188319 LOC543347
